Lipoprotein biosynthesis (signal peptide cleavage) in Macrococcus bovicus

Class: Protein modification. Proteins placed by automatic annotation (unreviewed entries).

Other members. Genes: lspA (ERX55_03575, A0A4R6C1N3)
